A KEGG organism pathway
Organism: Cebus imitator (Panamanian white-faced capuchin) (Eukaryotes > Animals > Mammals > Primates)
Derived from the reference map by orthology, which does not show that the pathway is active here.

## Interactions and regulation (reference wiring, genes placed by orthology)
  Key: -> activation, -| inhibition, => induced expression, =| repressed expression, --- binding, -+- dissociation, ..> indirect effect, -/- lost interaction, ... state change.
  Ultra-long-chain omega-hydroxy fatty acid --- the complex of KRT85 group (KRT85, KRT82, KRT84, KRT75, KRT2, KRT1, KRT3, KRT5, KRT6A, KRT73, KRT4, KRT72, KRT76, KRT74, KRT71, KRT79, KRT78, KRT8, KRT77, KRT80, KRT7, 108282400 [KRT2], 108283791 [KRT2], 108286405 [KRT2], 108290725 [KRT2], 108293564 [KRT2], 108298173 [KRT2], 108298574 [KRT2], 108301862 [KRT2], 108303100 [KRT2], 108304931 [KRT2], 108311714 [KRT2], 108312756 [KRT2], 108314629 [KRT2], 108316010 [KRT2], 108316117 [KRT2], 108316119 [KRT2], 108316120 [KRT2], 108316121 [KRT2]) + DSG1 group (DSG1, DSG2, DSG3, DSG4)

## Genes
  SPTLC3 (108295321): serine palmitoyltransferase 3 [K00654; EC 2.3.1.50]
  SPTLC1 (108304144): serine palmitoyltransferase 1 [K00654; EC 2.3.1.50]
  SPTLC2 (108304398): serine palmitoyltransferase 2 [K00654; EC 2.3.1.50]
  UGCG (108285906): ceramide glucosyltransferase [K00720; EC 2.4.1.80]
  GBA1 (108292482): lysosomal acid glucosylceramidase [K01201; EC 3.2.1.45]
  FURIN (108287587): furin [K01349; EC 3.4.21.75]
  CAPN1 (108310246): calpain-1 catalytic subunit [K01367; EC 3.4.22.52]
  BLMH (108313605): bleomycin hydrolase [K01372; EC 3.4.22.40]
  PADI3 (108285757): protein-arginine deiminase type-3 [K01481; EC 3.5.3.15]
  PADI6 (108285768): protein-arginine deiminase type-6 [K01481; EC 3.5.3.15]
  PADI2 (108287264): protein-arginine deiminase type-2 [K01481; EC 3.5.3.15]
  PADI1 (108287272): protein-arginine deiminase type-1 [K01481; EC 3.5.3.15]
  108298965: LOW QUALITY PROTEIN: protein-arginine deiminase type-6-like [K01481; EC 3.5.3.15]
  HAL (108294335): histidine ammonia-lyase isoform X1 [K01745; EC 4.3.1.3]
  PPP2R1A (108286254): serine/threonine-protein phosphatase 2A 65 kDa regulatory subunit A alpha isoform [K03456]
  PPP2R1B (108295463): serine/threonine-protein phosphatase 2A 65 kDa regulatory subunit A beta isoform isoform X1 [K03456]
  PPP2R2B (108292377): serine/threonine-protein phosphatase 2A 55 kDa regulatory subunit B beta isoform isoform X1 [K04354]
  PPP2R2D (108292565): serine/threonine-protein phosphatase 2A 55 kDa regulatory subunit B delta isoform isoform X1 [K04354]
  PPP2R2C (108311624): protein phosphatase 2, regulatory subunit B, gamma isoform X1 [K04354]
  PPP2R2A (108312452): serine/threonine-protein phosphatase 2A 55 kDa regulatory subunit B alpha isoform isoform X3 [K04354]
  PPP2CA (108307144): serine/threonine-protein phosphatase 2A catalytic subunit alpha isoform [K04382; EC 3.1.3.16]
  PPP2CB (108309569): serine/threonine-protein phosphatase 2A catalytic subunit beta isoform [K04382; EC 3.1.3.16]
  CASP14 (108297597): caspase-14 [K04401; EC 3.4.22.-]
  KDSR (108304608): 3-ketodihydrosphingosine reductase isoform X1 [K04708; EC 1.1.1.102]
  TGM1 (108315373): protein-glutamine gamma-glutamyltransferase K [K05619; EC 2.3.2.13]
  TGM3 (108286736): protein-glutamine gamma-glutamyltransferase E [K05620; EC 2.3.2.13]
  TGM5 (108314979): protein-glutamine gamma-glutamyltransferase 5 isoform X1 [K05622; EC 2.3.2.13]
  ABCA12 (108308924): ATP-binding cassette, subfamily A (ABC1), member 12 [K05646]
  TJP1 (108296484): tight junction protein ZO-1 isoform X1 [K05701]
  CLDN11 (108284991): claudin-11 isoform X1 [K06087]
  CLDN34 (108290171): claudin-34 [K06087]
  CLDN9 (108290972): claudin-9 [K06087]
  CLDN6 (108290973): claudin-6 [K06087]
  CLDN5 (108291634): claudin-5 [K06087]
  CLDN25 (108300524): putative claudin-25 [K06087]
  CLDN14 (108302559): claudin-14 [K06087]
  CLDN18 (108304198): claudin-18 isoform X1 [K06087]
  CLDN7 (108306608): claudin-7 [K06087]
  CLDN4 (108307895): claudin-4 [K06087]
  CLDN3 (108307896): claudin-3 [K06087]
  CLDN15 (108307951): claudin-15 [K06087]
  CLDN23 (108309360): claudin-23 [K06087]
  CLDN12 (108309930): claudin-12 [K06087]
  CLDN20 (108311410): claudin-20 [K06087]
  CLDN19 (108313380): claudin-19 [K06087]
  CLDN8 (108313524): claudin-8 [K06087]
  CLDN17 (108313528): claudin-17 [K06087]
  CLDN10 (108314613): claudin-10 isoform X1 [K06087]
  CLDN2 (108316537): claudin-2 isoform X1 [K06087]
  CLDN22 (108318367): claudin-22 [K06087]
  108318373: putative claudin-24 [K06087]
  CLDN1 (108318526): claudin-1 [K06087]
  CLDN16 (108318527): claudin-16 [K06087]
  OCLN (108303640): occludin [K06088]
  COL4A2 (108284882): collagen alpha-2(IV) chain [K06237]
  COL4A1 (108284888): collagen alpha-1(IV) chain [K06237]
  COL4A4 (108304798): collagen alpha-4(IV) chain isoform X1 [K06237]
  108304799: collagen alpha-3(IV) chain isoform X1 [K06237]
  COL4A6 (108316552): collagen alpha-6(IV) chain isoform X1 [K06237]
  COL4A5 (108316553): collagen alpha-5(IV) chain isoform X1 [K06237]
  LAMA3 (108282567): laminin subunit alpha-3 isoform X3 [K06240]
  LAMA5 (108285951): laminin subunit alpha-5 isoform X1 [K06240]
  LAMB3 (108302115): laminin subunit beta-3 [K06244]
  LAMC2 (108301356): laminin subunit gamma-2 [K06246]
  ITGA6 (108310980): integrin alpha-6 isoform X1 [K06485]
  ITGB4 (108309429): integrin beta-4 isoform X1 [K06525]
  DSG1 (108282188): desmoglein-1 [K07596]
  DSG2 (108282173): desmoglein 2 [K07597]
  DSG3 (108282184): desmoglein 3 [K07598]
  DSG4 (108281977): desmoglein 4 [K07599]
  DSC1 (108282219): desmocollin 1 [K07600]
  COL17A1 (108284164): collagen type XVII alpha [K07603]
  KRT10 (108281529): keratin, type I cytoskeletal 10 isoform X2 [K07604]
  KRT24 (108281530): keratin, type I cytoskeletal 24 [K07604]
  KRT28 (108281531): keratin, type I cytoskeletal 28 isoform X1 [K07604]
  KRT26 (108281532): keratin, type I cytoskeletal 26 [K07604]
  KRT27 (108281533): keratin, type I cytoskeletal 27 [K07604]
  KRT25 (108281534): keratin, type I cytoskeletal 25 [K07604]
  KRT12 (108281535): keratin, type I cytoskeletal 12 [K07604]
  KRT23 (108281538): keratin, type I cytoskeletal 23 [K07604]
  KRT39 (108281541): keratin, type I cytoskeletal 39 [K07604]
  KRT40 (108281542): keratin, type I cytoskeletal 40 [K07604]
  KRT20 (108281558): keratin, type I cytoskeletal 20 [K07604]
  KRT9 (108289773): keratin, type I cytoskeletal 9 [K07604]
  KRT37 (108289774): keratin, type I cuticular Ha7 [K07604]
  KRT16 (108289857): keratin, type I cytoskeletal 16 isoform X1 [K07604]
  KRT36 (108289858): keratin, type I cuticular Ha6 [K07604]
  108289859: keratin, type I cytoskeletal 14 isoform X1 [K07604]
  KRT15 (108289860): keratin, type I cytoskeletal 15 [K07604]
  KRT38 (108289861): keratin, type I cuticular Ha8 [K07604]
  KRT32 (108289862): keratin, type I cuticular Ha2 [K07604]
  KRT13 (108289863): keratin, type I cytoskeletal 13 [K07604]
  KRT17 (108289864): keratin, type I cytoskeletal 17 [K07604]
  KRT19 (108289865): keratin, type I cytoskeletal 19 [K07604]
  KRT35 (108289867): keratin, type I cuticular Ha5 [K07604]
  108289869: keratin, type I cuticular Ha4 isoform X1 [K07604]
  108293231: LOW QUALITY PROTEIN: keratin, type I cytoskeletal 19-like [K07604]
  108299213: keratin, type I cuticular Ha1 [K07604]
  108299215: keratin, type I cuticular Ha1-like [K07604]
  108308592: keratin, type I cytoskeletal 18 [K07604]
  108282400: LOW QUALITY PROTEIN: keratin, type II cytoskeletal 8-like [K07605]
  108283791: keratin, type II cytoskeletal 8-like [K07605]
  KRT85 (108284829): keratin, type II cuticular Hb5 [K07605]
  KRT82 (108284830): keratin, type II cuticular Hb2 isoform X1 [K07605]
  KRT84 (108284831): keratin, type II cuticular Hb4 [K07605]
  KRT75 (108284834): keratin, type II cytoskeletal 75 [K07605]
  KRT2 (108284835): keratin, type II cytoskeletal 2 epidermal isoform X1 [K07605]
  KRT1 (108284836): keratin, type II cytoskeletal 1 isoform X1 [K07605]
  KRT3 (108284837): keratin, type II cytoskeletal 3 [K07605]
  KRT5 (108284838): keratin, type II cytoskeletal 5 isoform X1 [K07605]
  KRT6A (108284839): keratin, type II cytoskeletal 6A [K07605]
  KRT73 (108284840): keratin, type II cytoskeletal 73 [K07605]
  KRT4 (108284841): keratin, type II cytoskeletal 4 [K07605]
  KRT72 (108284843): keratin, type II cytoskeletal 72 [K07605]
  KRT76 (108284844): keratin, type II cytoskeletal 2 oral [K07605]
  KRT74 (108284845): keratin, type II cytoskeletal 74 [K07605]
  KRT71 (108284846): keratin, type II cytoskeletal 71 [K07605]
  KRT79 (108284848): keratin, type II cytoskeletal 79 [K07605]
  KRT78 (108284849): keratin, type II cytoskeletal 78 [K07605]
  KRT8 (108284850): keratin, type II cytoskeletal 8 [K07605]
  KRT77 (108284923): keratin, type II cytoskeletal 1b [K07605]
  108286405: keratin, type II cytoskeletal 8-like [K07605]
  108290725: keratin, type II cytoskeletal 8-like [K07605]
  108293564: keratin, type II cytoskeletal 8-like [K07605]
  108298173: keratin, type II cytoskeletal 8-like [K07605]
  108298574: LOW QUALITY PROTEIN: keratin, type II cytoskeletal 73-like [K07605]
  108301862: keratin, type II cytoskeletal 8-like [K07605]
  108303100: keratin, type II cytoskeletal 8-like [K07605]
  108304931: keratin, type II cytoskeletal 8-like [K07605]
  108311714: keratin, type II cytoskeletal 8-like [K07605]
  108312756: keratin, type II cytoskeletal 8-like [K07605]
  108314629: keratin, type II cytoskeletal 8-like [K07605]
  108316010: keratin, type II cuticular Hb5-like [K07605]
  KRT80 (108316113): keratin, type II cytoskeletal 80 isoform X1 [K07605]
  KRT7 (108316116): keratin, type II cytoskeletal 7 [K07605]
  108316117: LOW QUALITY PROTEIN: keratin, type II cuticular Hb1-like [K07605]
  108316119: keratin, type II cuticular Hb3 [K07605]
  108316120: keratin, type II cuticular Hb6 [K07605]
  108316121: keratin, type II cuticular Hb1 [K07605]
  ALOX12B (108306545): arachidonate 12-lipoxygenase (R-type) [K08021; EC 1.13.11.-]
  PRSS8 (108293887): prostasin isoform X1 [K08664; EC 3.4.21.-]
  ST14 (108300887): suppressor of tumorigenicity 14 protein [K08670; EC 3.4.21.109]
  PCSK6 (108296436): proprotein convertase subtilisin/kexin type 6 isoform X1 [K08672; EC 3.4.21.-]
  EPHX2 (108312475): bifunctional epoxide hydrolase 2 [K08726; EC 3.3.2.10, 3.1.3.76]
  SLC27A1 (108284519): long-chain fatty acid transport protein 1 [K08745; EC 6.2.1.-]
  SLC27A4 (108318165): long-chain fatty acid transport protein 4 [K08745; EC 6.2.1.-]
  JUP (108289851): junction plakoglobin [K10056]
  ELOVL1 (108313355): elongation of very long chain fatty acids protein 1 isoform X1 [K10247; EC 2.3.1.199]
  ELOVL4 (108309868): elongation of very long chain fatty acids protein 4 [K10249; EC 2.3.1.199]
  DSP (108302985): desmoplakin isoform X1 [K10381]
  DST (108291591): LOW QUALITY PROTEIN: dystonin [K10382]
  EVPL (108309448): envoplakin [K10383]
  FLG2 (108297423): filaggrin [K10384]
  LORICRIN (108292490): loricrin isoform X1 [K10385]
  PPL (108287504): periplakin [K10386]
  108316530: LOW QUALITY PROTEIN: periplakin-like [K10386]
  PKP1 (108283209): plakophilin-1 [K10387]
  PLEC (108291304): plectin isoform X1 [K10388]
  PPP2R3A (108284343): serine/threonine-protein phosphatase 2A regulatory subunit B'' subunit alpha isoform X1 [K11583]
  PPP2R3B (108295976): serine/threonine-protein phosphatase 2A regulatory subunit B'' subunit beta [K11583]
  PPP2R3C (108306054): serine/threonine-protein phosphatase 2A regulatory subunit B'' subunit gamma isoform X1 [K11583]
  108318295: LOW QUALITY PROTEIN: serine/threonine-protein phosphatase 2A regulatory subunit B'' subunit gamma-like [K11583]
  PPP2R5A (108301909): serine/threonine-protein phosphatase 2A 56 kDa regulatory subunit alpha isoform isoform X1 [K11584]
  PPP2R5C (108304047): serine/threonine-protein phosphatase 2A 56 kDa regulatory subunit gamma isoform isoform X1 [K11584]
  PPP2R5E (108308224): serine/threonine-protein phosphatase 2A 56 kDa regulatory subunit epsilon isoform isoform X1 [K11584]
  PPP2R5B (108310266): serine/threonine-protein phosphatase 2A 56 kDa regulatory subunit beta isoform [K11584]
  PPP2R5D (108317111): serine/threonine-protein phosphatase 2A 56 kDa regulatory subunit delta isoform [K11584]
  PKP2 (108288826): plakophilin 2 [K12642]
  ABHD5 (108299866): 1-acylglycerol-3-phosphate O-acyltransferase ABHD5 isoform X1 [K13699; EC 2.3.1.51]
  COL7A1 (108305132): collagen type VII alpha [K16628]
  PNPLA1 (108300000): patatin-like phospholipase domain-containing protein 1 [K16813; EC 2.3.1.296]
  GBA2 (108314250): non-lysosomal glucosylceramidase [K17108; EC 3.2.1.45]
  108291081: protein S100-A10-like [K17274]
  108310590: protein S100-A10-like [K17274]
  108314064: protein S100-A10-like [K17274]
  108316193: protein S100-A10-like [K17274]
  S100A10 (108316402): protein S100-A10 [K17274]
  CYP4F22 (108296611): cytochrome P450 4F22 isoform X2 [K17731; EC 1.14.14.177]
  ALOXE3 (108306542): hydroperoxide isomerase ALOXE3 isoform X2 [K18684; EC 4.2.1.152, 5.4.4.7]
  S100A8 (108292413): protein S100-A8 [K21127]
  S100A9 (108292411): protein S100-A9 [K21128]
  EPHX3 (108296599): epoxide hydrolase 3 isoform X1 [K22368; EC 3.3.2.10]
  CDSN (108297408): corneodesmosin [K23457]
  S100A1 (108292426): protein S100-A1 [K23758]
  S100A2 (108292421): protein S100-A2 [K23759]
  S100A3 (108292420): protein S100-A3 [K23760]
  S100A4 (108292419): protein S100-A4 [K23761]
  S100A5 (108292416): protein S100-A5 [K23762]
  S100A6 (108292417): protein S100-A6 [K23764]
  S100A12 (108292412): protein S100-A12 [K23766]
  S100A16 (108292422): protein S100-A16 [K23768]
  TCHHL1 (108297425): trichohyalin-like protein 1 [K23769]
  SDR9C7 (108309708): short-chain dehydrogenase/reductase family 9C member 7 [K24425; EC 1.1.1.-]
  ASPRV1 (108299655): retroviral-like aspartic protease 1 [K24552; EC 3.4.23.-]
  CERS3 (108296303): ceramide synthase 3 [K24622; EC 2.3.1.297, 2.3.1.298]
  IVL (108292401): involucrin [K28330]
  SPRR3 (108292402): small proline-rich protein 3 isoform X1 [K28331]
  108297439: late cornified envelope protein 3D [K28332]
  KAZN (108285553): kazrin [K28344]
  PKP3 (108288798): plakophilin 3 [K28841]

The pathway described above: Cornified envelope formation - Cebus imitator (Panamanian white-faced capuchin)
KEGG pathway cimi04382
Class: Organismal Systems > Development and regeneration
